A KEGG organism pathway
Organism: Anopheles coustani (Eukaryotes > Animals > Insects > Diptera)
Genes are placed on KEGG's reference pathway by orthology. The organism may not use every step.
Only part of this genome's gene assignments is listed here.

Genes:
131266023: 20S proteasome subunit alpha 6 [K02725; EC 3.4.25.1]
Prosalpha7 (131259768): 20S proteasome subunit alpha 7 [K02727; EC 3.4.25.1]
Prosalpha3 (131266235): 20S proteasome subunit alpha 3 [K02728; EC 3.4.25.1]
Prosalpha5 (131262723): 20S proteasome subunit alpha 5 [K02729; EC 3.4.25.1]
131261505: 20S proteasome subunit alpha 1 [K02730; EC 3.4.25.1]
Prosalpha4 (131267742): 20S proteasome subunit alpha 4 [K02731; EC 3.4.25.1]
Prosbeta6 (131263027): 20S proteasome subunit beta 6 [K02732; EC 3.4.25.1]
Prosbeta4 (131262840): 20S proteasome subunit beta 4 [K02734; EC 3.4.25.1]
Prosbeta3 (131272606): 20S proteasome subunit beta 3 [K02735; EC 3.4.25.1]
Prosbeta7 (131271397): 20S proteasome subunit beta 7 [K02736; EC 3.4.25.1]
Prosbeta5 (131259561): 20S proteasome subunit beta 5 [K02737; EC 3.4.25.1]
Prosbeta1 (131263053): 20S proteasome subunit beta 1 [K02738; EC 3.4.25.1]
Prosbeta2 (131259751): 20S proteasome subunit beta 2 [K02739; EC 3.4.25.1]
Rpn1 (131272713): 26S proteasome regulatory subunit N1 [K03028]
Rpn10 (131266879): 26S proteasome regulatory subunit N10 [K03029]
Rpn11 (131262694): 26S proteasome regulatory subunit N11 [K03030]
Rpn12 (131260816): 26S proteasome regulatory subunit N12 [K03031]
Rpn2 (131272397): 26S proteasome regulatory subunit N2 [K03032]
Rpn3 (131266589): 26S proteasome regulatory subunit N3 [K03033]
Rpn5 (131266466): 26S proteasome regulatory subunit N5 [K03035]
Rpn6 (131261443): 26S proteasome regulatory subunit N6 [K03036]
Rpn7 (131259133): 26S proteasome regulatory subunit N7 [K03037]
Rpn8 (131271999): 26S proteasome regulatory subunit N8 [K03038]
Rpn9 (131271389): 26S proteasome regulatory subunit N9 [K03039]
Rpt1 (131260734): 26S proteasome regulatory subunit T1 [K03061]
Rpt3 (131272506): 26S proteasome regulatory subunit T3 [K03063]
Rpt4 (131271507): 26S proteasome regulatory subunit T4 [K03064]
131271472: 26S proteasome regulatory subunit 6A-B-like [K03065]
Rpt6 (131266882): 26S proteasome regulatory subunit T6 [K03066]
Rpn13 (131262538): 26S proteasome regulatory subunit N13 [K06691]
131269182: 26S proteasome regulatory subunit N4 [K06693]
131261353: proteasome activator subunit 4 [K06699]
PI31 (131263725): proteasome inhibitor subunit 1 (PI31) [K06700]
Sem1 (131271681): 26 proteasome complex subunit DSS1 [K10881]
Pomp (131263943): proteasome maturation protein [K11599]

The pathway described above: Proteasome - Anopheles coustani
KEGG pathway acos03050
Class: Genetic Information Processing > Folding, sorting and degradation
